A KEGG organism pathway
Organism: Pseudolactococcus piscium (Prokaryotes > Bacteria > Bacilli > Pseudolactococcus)
Genes are placed on KEGG's reference pathway by orthology. The organism may not use every step.

Reaction sequence 1 (genes listed for only part of it):
Step 1: L-Aspartate => 4-Phospho-L-aspartate. ATP + L-Aspartate <=> ADP + 4-Phospho-L-aspartate (R00480, EC 2.7.2.4). Catalysed by aspartate kinase: LACPI_1650.
Step 2: 4-Phospho-L-aspartate => L-Aspartate 4-semialdehyde. L-Aspartate 4-semialdehyde + Orthophosphate + NADP+ <=> 4-Phospho-L-aspartate + NADPH + H+ (R02291, EC 1.2.1.11). Catalysed by aspartate-semialdehyde dehydrogenase: LACPI_1013.
Step 3: L-Aspartate 4-semialdehyde <=> L-Homoserine. L-Homoserine + NAD+ <=> L-Aspartate 4-semialdehyde + NADH + H+ (R01773, EC 1.1.1.3). Catalysed by homoserine dehydrogenase: LACPI_1260. Alternatively: L-Homoserine + NADP+ <=> L-Aspartate 4-semialdehyde + NADPH + H+ (R01775, EC 1.1.1.3). Catalysed by homoserine dehydrogenase: LACPI_1260.
Step 4: L-Homoserine <=> O-Succinyl-L-homoserine. Succinyl-CoA + L-Homoserine <=> CoA + O-Succinyl-L-homoserine (R01777, EC 2.3.1.46). Catalysed by homoserine O-succinyltransferase/O-acetyltransferase: LACPI_1045.
Step 5: O-Succinyl-L-homoserine => L-Cystathionine. O-Succinyl-L-homoserine + L-Cysteine <=> L-Cystathionine + Succinate (R03260, EC 2.5.1.48). Catalysed by cystathionine gamma-synthase: metI2 (LACPI_0578).
Step 6: From the product of step 3: L-Homoserine => O-Phospho-L-homoserine. ATP + L-Homoserine <=> ADP + O-Phospho-L-homoserine (R01771, EC 2.7.1.39). Catalysed by homoserine kinase: thrB (LACPI_1259).
Step 7: O-Phospho-L-homoserine => L-Cystathionine. Reaction R13363. No gene is listed for this step.
Step 8: L-Cystathionine => L-Homocysteine. L-Cystathionine + H2O <=> L-Homocysteine + Ammonia + Pyruvate (R01286, EC 4.4.1.13). Catalysed by cysteine-S-conjugate beta-lyase: patB (LACPI_0579).
Step 9: L-Homocysteine => L-Methionine. 5-Methyltetrahydropteroyltri-L-glutamate + L-Homocysteine <=> Tetrahydropteroyltri-L-glutamate + L-Methionine (R04405, EC 2.1.1.14). Catalysed by 5-methyltetrahydropteroyltriglutamate--homocysteine methyltransferase: LACPI_1093.

Reaction sequence 2:
Step 1: L-Serine <=> O-Acetyl-L-serine. L-Serine + Acetyl-CoA <=> O-Acetyl-L-serine + CoA (R00586, EC 2.3.1.30). Catalysed by serine O-acetyltransferase: LACPI_0596.
Step 2: O-Acetyl-L-serine + Hydrogen sulfide => L-Cysteine. O-Acetyl-L-serine + Hydrogen sulfide <=> L-Cysteine + Acetate (R00897, EC 2.5.1.47). Catalysed by cysteine synthase: LACPI_0469.

Reaction sequence 3 (genes listed for only part of it):
Step 1: L-Methionine => S-Adenosyl-L-methionine. Orthophosphate + Diphosphate + S-Adenosyl-L-methionine <=> ATP + L-Methionine + H2O (R00177, EC 2.5.1.6). Catalysed by S-adenosylmethionine synthetase: LACPI_1812.
Step 2: S-Adenosyl-L-methionine => S-Adenosyl-L-homocysteine. Reaction R10404. No gene is listed for this step.
Step 3: S-Adenosyl-L-homocysteine => S-Ribosyl-L-homocysteine. S-Adenosyl-L-homocysteine + H2O <=> S-Ribosyl-L-homocysteine + Adenine (R00194, EC 3.2.2.9). Catalysed by adenosylhomocysteine nucleosidase: mtnN (LACPI_2053).
Step 4: S-Ribosyl-L-homocysteine => L-Homocysteine. S-Ribosyl-L-homocysteine <=> (S)-4,5-Dihydroxypentane-2,3-dione + L-Homocysteine (R01291, EC 4.4.1.21). Catalysed by S-ribosylhomocysteine lyase: luxS (LACPI_0159).
Step 5: L-Homocysteine => L-Cystathionine. Reaction R10305. No gene is listed for this step.
Step 6: L-Cystathionine <=> L-Cysteine. Reaction R01001. No gene is listed for this step.

Further reactions:
- 5'-Methylthioadenosine => 5-Methylthio-D-ribose. 5'-Methylthioadenosine + H2O <=> Adenine + 5-Methylthio-D-ribose (R01401, EC 3.2.2.9). Catalysed by adenosylhomocysteine nucleosidase: mtnN.
- L-Homocysteine => L-Methionine. S-Methyl-L-methionine + L-Homocysteine <=> 2 L-Methionine (R11063, EC 2.1.1.10). Catalysed by homocysteine S-methyltransferase: LACPI_0408.
- L-Homoserine => O-Acetyl-L-homoserine. Acetyl-CoA + L-Homoserine <=> CoA + O-Acetyl-L-homoserine (R01776, EC 2.3.1.31). Catalysed by homoserine O-succinyltransferase/O-acetyltransferase: LACPI_1045.
- O-Acetyl-L-homoserine => L-Homocysteine. O-Acetyl-L-homoserine + Thiosulfate + Thioredoxin + H+ <=> L-Homocysteine + Sulfite + Thioredoxin disulfide + Acetate (R02026). Catalysed by cystathionine gamma-synthase: metI2.
- O-Acetyl-L-homoserine => L-Cystathionine. O-Acetyl-L-homoserine + L-Cysteine <=> L-Cystathionine + Acetate (R03217, EC 2.5.1.48). Catalysed by cystathionine gamma-synthase: metI2.
- O-Succinyl-L-homoserine => 2-Oxobutanoate. O-Succinyl-L-homoserine + H2O <=> 2-Oxobutanoate + Succinate + Ammonia (R00999, EC 2.5.1.48). Catalysed by cystathionine gamma-synthase: metI2.
- 2-Oxobutanoate <=> (S)-2-Aminobutanoate. (S)-2-Aminobutanoate + 2-Oxoglutarate <=> 2-Oxobutanoate + L-Glutamate (R10991, EC 2.6.1.42). Catalysed by branched-chain amino acid aminotransferase: ilvE (LACPI_1202).
- (S)-2-Aminobutanoate => gamma-L-Glutamyl-L-2-aminobutyrate. ATP + L-Glutamate + (S)-2-Aminobutanoate <=> ADP + Orthophosphate + gamma-L-Glutamyl-L-2-aminobutyrate (R10993, EC 6.3.2.2). Catalysed by glutamate---cysteine ligase: gshB (LACPI_0277).
- O-Succinyl-L-homoserine => L-Homocysteine. O-Succinyl-L-homoserine + Hydrogen sulfide <=> L-Homocysteine + Succinate (R01288, EC 2.5.1.48). Catalysed by cystathionine gamma-synthase: metI2.
- L-Cysteine <=> Pyruvate. L-Cysteine + H2O <=> Hydrogen sulfide + Pyruvate + Ammonia (R00782, EC 4.4.1.13). Catalysed by cysteine-S-conjugate beta-lyase: patB.
- Mercaptopyruvate => 3-Mercaptolactate. 3-Mercaptolactate + NAD+ <=> Mercaptopyruvate + NADH + H+ (R03104, EC 1.1.1.27). Catalysed by L-lactate dehydrogenase: ldh (LACPI_1375), LACPI_1883.
- L-Cystine => Thiocysteine. L-Cystine + H2O <=> Pyruvate + Ammonia + Thiocysteine (R02408, EC 4.4.1.13). Catalysed by cysteine-S-conjugate beta-lyase: patB.
- L-Serine => Dehydroalanine. L-Serine <=> Dehydroalanine + H2O (R00590, EC 4.3.1.17). Catalysed by L-serine dehydratase: LACPI_0866, LACPI_0867.
- O-Phospho-L-serine <=> 3-Phosphonooxypyruvate. O-Phospho-L-serine + 2-Oxoglutarate <=> 3-Phosphonooxypyruvate + L-Glutamate (R04173, EC 2.6.1.52). Catalysed by phosphoserine aminotransferase: serC (LACPI_1613).
- 3-Phosphonooxypyruvate <=> 3-Phospho-D-glycerate. 3-Phospho-D-glycerate + NAD+ <=> 3-Phosphonooxypyruvate + NADH + H+ (R01513, EC 1.1.1.95). Catalysed by D-3-phosphoglycerate dehydrogenase / 2-oxoglutarate reductase: LACPI_1612.
- O-Phospho-L-serine => L-Cysteine. O-Phospho-L-serine + Hydrogen sulfide <=> L-Cysteine + Orthophosphate (R07274, EC 2.5.1.47). Catalysed by cysteine synthase: LACPI_0469.
- L-Methionine S-oxide => L-Methionine. L-Methionine + Thioredoxin disulfide + H2O <=> L-Methionine S-oxide + Thioredoxin (R02025, EC 1.8.4.14). Catalysed by L-methionine (R)-S-oxide reductase: LACPI_0366.

The pathway described above: Cysteine and methionine metabolism - Pseudolactococcus piscium
KEGG pathway lpk00270
Class: Metabolism > Amino acid metabolism

Cysteine and methionine are sulfur-containing amino acids. Cysteine is synthesized from serine through different pathways in different organism groups. In bacteria and plants, cysteine is converted from serine (via acetylserine) by transfer of hydrogen sulfide. In animals, methionine-derived homocysteine is used as sulfur source and its condensation product with serine (cystathionine) is converted to cysteine. Cysteine is metabolized to pyruvate in multiple routes. Methionine is an essential amino acid, which animals cannot synthesize. In bacteria and plants, methionine is synthesized from aspartate. S-Adenosylmethionine (SAM), synthesized from methionine and ATP, is a methyl group donor in many important transfer reactions including DNA methylation for regulation of gene expression. SAM may also be used to regenerate methionine in the methionine salvage pathway.

Modules complete in this genome:
- Cysteine biosynthesis, serine => cysteine (M00021)
- Methionine biosynthesis, aspartate => homoserine => methionine (M00017)
